A KEGG organism pathway
Organism: Pyrofollis japonicus (Prokaryotes > Archaea > Thermoproteota > Pyrofollis)
Projected from a reference pathway through KEGG orthologs, so not all of it need apply to this organism.

[Reactions]
- 3-Ketoglutaryl-[acp] methyl ester => 3-Hydroxyglutaryl-[acp] methyl ester. 3-Ketoglutaryl-[acp] methyl ester + NADPH + H+ <=> 3-Hydroxyglutaryl-[acp] methyl ester + NADP+ (R10116, EC 1.1.1.100). Catalysed by 3-oxoacyl-[acyl-carrier protein] reductase: PYJP_08040, PYJP_12550, fabG (PYJP_12860).
- 3-Ketopimeloyl-[acp] methyl ester => 3-Hydroxypimeloyl-[acp] methyl ester. 3-Ketopimeloyl-[acp] methyl ester + NADPH + H+ <=> 3-Hydroxypimeloyl-[acp] methyl ester + NADP+ (R10120, EC 1.1.1.100). Catalysed by 3-oxoacyl-[acyl-carrier protein] reductase: PYJP_08040, PYJP_12550, fabG.
- Biotin => Biotinyl-5'-AMP. ATP + Biotin <=> Diphosphate + Biotinyl-5'-AMP (R01074, EC 6.3.4.15). Catalysed by BirA family transcriptional regulator, biotin operon repressor / biotin---[acetyl-CoA-carboxylase] ligase: PYJP_04890.
- Biotinyl-5'-AMP => Holo-[carboxylase]. Biotinyl-5'-AMP + Apo-[carboxylase] <=> AMP + Holo-[carboxylase] (R05145, EC 6.3.4.15). Catalysed by BirA family transcriptional regulator, biotin operon repressor / biotin---[acetyl-CoA-carboxylase] ligase: PYJP_04890.

This pathway is Biotin metabolism - Pyrofollis japonicus.
KEGG pathway pare00780
Class: Metabolism > Metabolism of cofactors and vitamins
